L-methionine biosynthesis via de novo pathway in Actinoplanes italicus

Class: Amino-acid biosynthesis. Proteins placed by automatic annotation (unreviewed entries).

Sub-pathway: L-homoserine from L-aspartate
Step 1 of 3: aspartate kinase (EC 2.7.2.4). Genes: CLV67_108110 (A0A2T0KAU4)
  L-aspartate + ATP = 4-phospho-L-aspartate + ADP [RHEA:23776]
Step 2 of 3: aspartate-semialdehyde dehydrogenase (EC 1.2.1.11). Genes: asd (CLV67_108109, A0A2T0KAX4), asd (CLV67_103306, A0A2T0KJ53)
  L-aspartate 4-semialdehyde + phosphate + NADP(+) = 4-phospho-L-aspartate + NADPH + H(+) [RHEA:24284]
Step 3 of 3: homoserine dehydrogenase (EC 1.1.1.3). Genes: CLV67_102526 (A0A2T0KM89)
  L-homoserine + NAD(+) = L-aspartate 4-semialdehyde + NADH + H(+) [RHEA:15757]
  L-homoserine + NADP(+) = L-aspartate 4-semialdehyde + NADPH + H(+) [RHEA:15761]

Sub-pathway: L-methionine from L-homocysteine (MetH route)
Step 1 of 1: methionine synthase (EC 2.1.1.13). Genes: CLV67_14523 (A0A2T0JD33)
  (6S)-5-methyl-5,6,7,8-tetrahydrofolate + L-homocysteine = (6S)-5,6,7,8-tetrahydrofolate + L-methionine [RHEA:11172]

Sub-pathway: O-acetyl-L-homoserine from L-homoserine
Step 1 of 1: homoserine O-acetyltransferase (EC 2.3.1.31). Genes: metXA (CLV67_116183, A0A2T0K401)
  L-homoserine + acetyl-CoA = O-acetyl-L-homoserine + CoA [RHEA:13701]
